Organism: Pseudomonas pohangensis. Proteins placed by automatic annotation (unreviewed entries).

Sub-pathway: lipid IV(A) from (3R)-3-hydroxytetradecanoyl-[acyl-carrier-protein] and UDP-N-acetyl-alpha-D-glucosamine
Step 1 of 6: acyl-[acyl-carrier-protein]--UDP-N-acetylglucosamine O-acyltransferase (EC 2.3.1.129). Genes: lpxA (SAMN05216296_2504, A0A1H2GSA6)
  a (3R)-hydroxyacyl-[ACP] + UDP-N-acetyl-alpha-D-glucosamine = a UDP-3-O-[(3R)-3-hydroxyacyl]-N-acetyl-alpha-D-glucosamine + holo-[ACP] [RHEA:67812]
Step 2 of 6: UDP-3-O-acyl-N-acetylglucosamine deacetylase (EC 3.5.1.108). Genes: lpxC (SAMN05216296_0469, A0A1H2E726)
  a UDP-3-O-[(3R)-3-hydroxyacyl]-N-acetyl-alpha-D-glucosamine + H2O = a UDP-3-O-[(3R)-3-hydroxyacyl]-alpha-D-glucosamine + acetate [RHEA:67816]
Step 4 of 6: UDP-2,3-diacylglucosamine diphosphatase (EC 3.6.1.54). Genes: lpxH (SAMN05216296_1328, A0A1H2F513)
  UDP-2-N,3-O-bis[(3R)-3-hydroxytetradecanoyl]-alpha-D-glucosamine + H2O = 2-N,3-O-bis[(3R)-3-hydroxytetradecanoyl]-alpha-D-glucosaminyl 1-phosphate + UMP + 2 H(+) [RHEA:25213]
Step 6 of 6: tetraacyldisaccharide 4'-kinase (EC 2.7.1.130). Genes: lpxK (SAMN05216296_2221, A0A1H2GDS4)
  a lipid A disaccharide + ATP = a lipid IVA + ADP + H(+) [RHEA:67840]

Pathway: lipid IV(A) biosynthesis (glycolipid biosynthesis) in Pseudomonas pohangensis.
